EMBL GEMs Marinobacter mobilis CGMCC 1 7059: Cofactor and Prosthetic Group Biosynthesis
Organism: Marinobacter mobilis CGMCC 1 7059
126 reactions and 119 genes.
The model file names no subsystems; reactions are grouped by the subsystem or pathway that their identifiers have in BiGG, VMH, KEGG or MetaCyc, so a group may be only a fragment of its pathway.

reaction | equation | compartment | EC | gene rule | PMID
ADCL: 4-aminobenzoate synthase | 4-amino-4-deoxychorismate → 4-Aminobenzoate + H+ + Pyruvate | cytosol | 4.1.3.38 | WP_091813767.1 or WP_091813771.1 | -
DXPS: 1-deoxy-D-xylulose 5-phosphate synthase | Glyceraldehyde 3-phosphate + H+ + Pyruvate → CO2 + 1-deoxy-D-xylulose 5-phosphate | cytosol | 2.2.1.7 | WP_091816724.1 | -
DXPRIi: 1-deoxy-D-xylulose reductoisomerase | 1-deoxy-D-xylulose 5-phosphate + H+ + NADPH → 2-C-methyl-D-erythritol 4-phosphate + NADP+ | cytosol | 1.1.1.267 | WP_091813350.1 | -
MEPCT: 2-C-methyl-D-erythritol 4-phosphate cytidylyltransferase | 2-C-methyl-D-erythritol 4-phosphate + CTP + H+ → 4-(cytidine 5'-diphospho)-2-C-methyl-D-erythritol + Diphosphate | cytosol | 2.7.7.60 | WP_091811880.1 | -
CDPMEK: 4-(cytidine 5'-diphospho)-2-C-methyl-D-erythritol kinase | 4-(cytidine 5'-diphospho)-2-C-methyl-D-erythritol + ATP → 2-phospho-4-(cytidine 5'-diphospho)-2-C-methyl-D-erythritol + ADP + H+ | cytosol | 2.7.1.148 | WP_091814829.1 | -
MECDPS: 2-C-methyl-D-erythritol 2,4-cyclodiphosphate synthase | 2-phospho-4-(cytidine 5'-diphospho)-2-C-methyl-D-erythritol → 2-C-methyl-D-erythritol 2,4-cyclodiphosphate + CMP | cytosol | 4.6.1.12 | WP_091811881.1 | -
MECDPDH2: 2C-methyl-D-erythritol 2,4 cyclodiphosphate dehydratase | 2-C-methyl-D-erythritol 2,4-cyclodiphosphate + NADH → 1-hydroxy-2-methyl-2-(E)-butenyl 4-diphosphate + H2O + NAD+ | cytosol | - | WP_091812496.1 | -
DMPPS: 1-hydroxy-2-methyl-2-(E)-butenyl 4-diphosphate reductase (dmpp) | H+ + 1-hydroxy-2-methyl-2-(E)-butenyl 4-diphosphate + NADH → Dimethylallyl diphosphate + H2O + NAD+ | cytosol | 1.17.1.2 | WP_091813898.1 | -
DMATT: Dimethylallyltranstransferase | Dimethylallyl diphosphate + Isopentenyl diphosphate → Geranyl diphosphate + Diphosphate | cytosol | 2.5.1.1 | WP_091816727.1 | -
GRTT: Geranyltranstransferase | Geranyl diphosphate + Isopentenyl diphosphate → Farnesyl diphosphate + Diphosphate | cytosol | 2.5.1.10 | WP_091816727.1 | -
HEMEOS: Heme O synthase | Farnesyl diphosphate + H2O + Protoheme → Heme O + Diphosphate | cytosol | 2.5.1.- | WP_091812343.1 | -
OCTDPS: Octaprenyl pyrophosphate synthase | Farnesyl diphosphate + 5 Isopentenyl diphosphate → All-trans-Octaprenyl diphosphate + 5 Diphosphate | cytosol | 2.5.1.90 | WP_091815578.1 | -
DHNAOT: 1,4-dihydroxy-2-naphthoate octaprenyltransferase | 1,4-Dihydroxy-2-naphthoate + All-trans-Octaprenyl diphosphate → 2-Demethylmenaquinone 8 + CO2 + H+ + Diphosphate | cytosol | - | - | -
AMMQT8_2: S-adenosylmethione:2-demethylmenaquinone methyltransferase | 2-Demethylmenaquinone 8 + S-Adenosyl-L-methionine → S-Adenosyl-L-homocysteine + H+ + Menaquinone 8 | cytosol | - | WP_091813716.1 or WP_091815106.1 | -
HBZOPT: Hydroxybenzoate octaprenyltransferase | 4-Hydroxybenzoate + All-trans-Octaprenyl diphosphate → 3-Octaprenyl-4-hydroxybenzoate + Diphosphate | cytosol | 2.5.1.39 | WP_091810987.1 | -
OPHBDC: Octaprenyl-hydroxybenzoate decarboxylase | 3-Octaprenyl-4-hydroxybenzoate + H+ → 2-Octaprenylphenol + CO2 | cytosol | 4.1.1.98 | WP_091812829.1 | -
OPHHX: 2-Octaprenylphenol hydroxylase | 2-Octaprenylphenol + 0.5 O2 → 2-Octaprenyl-6-hydroxyphenol | cytosol | - | WP_091815100.1 | -
UDCPDPS: Undecaprenyl diphosphate synthase | Farnesyl diphosphate + 8 Isopentenyl diphosphate → 8 Diphosphate + Undecaprenyl diphosphate | cytosol | 2.5.1, 2.5.1.31, 2.5.1. | WP_091814088.1 | -
IPDPS: 1-hydroxy-2-methyl-2-(E)-butenyl 4-diphosphate reductase (ipdp) | H+ + 1-hydroxy-2-methyl-2-(E)-butenyl 4-diphosphate + NADH → H2O + Isopentenyl diphosphate + NAD+ | cytosol | 1.17.1.2 | WP_091813898.1 or WP_091815618.1 | -
PDX5PS: Pyridoxine 5'-phosphate synthase | 1-deoxy-D-xylulose 5-phosphate + NAD+ + O-Phospho-4-hydroxy-L-threonine → CO2 + H+ + 2 H2O + NADH + Pyridoxine 5'-phosphate + Phosphate | cytosol | - | WP_091811060.1 and WP_091814587.1 | -
PDX5POi: Pyridoxine 5'-phosphate oxidase | O2 + Pyridoxine 5'-phosphate → Hydrogen peroxide + Pyridoxal 5'-phosphate | cytosol | 1.4.3.5 | WP_091811839.1 or WP_091816525.1 | -
ALATA_D2: D-alanine transaminase | D-Alanine + Pyridoxal 5'-phosphate → Pyridoxamine 5'-phosphate + Pyruvate | cytosol | - | WP_091815544.1 | -
PYAM5PO: Pyridoxamine 5'-phosphate oxidase | H2O + O2 + Pyridoxamine 5'-phosphate → Hydrogen peroxide + Ammonium + Pyridoxal 5'-phosphate | cytosol | 1.4.3.5 | WP_091811839.1 or WP_091816525.1 | -
ALATA_L2: Alanine transaminase | L-Alanine + Pyridoxal 5'-phosphate → Pyridoxamine 5'-phosphate + Pyruvate | cytosol | - | WP_091815544.1 | -
THZPSN: Thiazole phosphate synthesis | ATP + L-Cysteine + 1-deoxy-D-xylulose 5-phosphate + L-Tyrosine → 4-Methyl-5-(2-phosphoethyl)-thiazole + L-Alanine + AMP + CO2 + H+ + H2O + Diphosphate + 4-Hydroxy-benzyl alcohol | cytosol | - | WP_091815561.1 | -
TMPPP: Thiamine-phosphate diphosphorylase | 2-Methyl-4-amino-5-hydroxymethylpyrimidine diphosphate + 4-Methyl-5-(2-phosphoethyl)-thiazole + H+ → Diphosphate + Thiamin monophosphate | cytosol | 2.5.1.3 | WP_091812598.1 | -
TMPK: Thiamine-phosphate kinase | ATP + Thiamin monophosphate → ADP + Thiamine diphosphate | cytosol | 2.7.4.16 | WP_091810945.1 or WP_091815561.1 | -
TDP: Thiamin pyrophosphatase | H2O + Thiamine diphosphate → H+ + Phosphate + Thiamin monophosphate | cytosol | 3.6.1.15 | WP_091811984.1 | -
THZPSN3: Thiazole phosphate synthesis | ATP + Dehydroglycine + 1-deoxy-D-xylulose 5-phosphate + H+ + IscS with bound sulfur + NADPH → 4-Methyl-5-(2-phosphoethyl)-thiazole + AMP + CO2 + 2 H2O + IscS sulfur acceptor protein + NADP+ + Diphosphate | cytosol | - | - | -
ICYSDS: ISC Cysteine desulfuration | L-Cysteine + IscS sulfur acceptor protein → L-Alanine + IscS with bound sulfur | cytosol | - | WP_091816128.1 | -
MOADSUx: MoaD sulfuration (nadh, assumed) | IscS with bound sulfur + MoaD Protein with bound AMP + NADH → AMP + IscS sulfur acceptor protein + MoaD Protein with thiocarboxylate + NAD+ | cytosol | - | WP_091812839.1 and WP_091816128.1 | -
MPTS: Molybdopterin synthase | Cyclic pyranopterin monophosphate + Cu2+ + 2 MoaD Protein with thiocarboxylate → 5 H+ + 2 MoaD Protein with carboxylate + Molybdopterin | cytosol | - | WP_091812839.1 and WP_091812842.1 | -
MPTSS: Molybdopterin synthase sulfurylase | ATP + H+ + MoaD Protein with carboxylate → MoaD Protein with bound AMP + Diphosphate | cytosol | - | WP_091814816.1 | -
MPTAT: Molybdopterin adenylyltransferase | ATP + H+ + Molybdopterin → Adenylated molybdopterin + Diphosphate | cytosol | 2.7.7.75 | WP_091812833.1 | -
BMOCOS: Bis-molybdenum cofactor synthase | Molybdenum cofactor + Adenylated molybdopterin → AMP + Bis-molybdenum cofactor + Cu2+ | cytosol | - | WP_091812836.1 | -
BMOGDS1: Bis-molybdopterin guanine dinucleotide synthase (single GDP) | Bis-molybdenum cofactor + GTP + H+ → Bis-molybdopterin mono-guanine dinucleotide + Diphosphate | cytosol | - | WP_091812844.1 | -
BMOGDS2: Bis-molybdopterin guanine dinucleotide synthase | Bis-molybdopterin mono-guanine dinucleotide + GTP + H+ → Bis-molybdopterin guanine dinucleotide + Diphosphate | cytosol | - | WP_091812844.1 | -
MOCOS: Molybdenum cofactor synthase | 2 H+ + Molybdate + Adenylated molybdopterin → AMP + Cu2+ + H2O + Molybdenum cofactor | cytosol | - | WP_091812836.1 | -
AMMQLT8: S-adenosylmethione:2-demthylmenaquinole methyltransferase (menaquinone 8) | 2-Demethylmenaquinol 8 + S-Adenosyl-L-methionine → S-Adenosyl-L-homocysteine + H+ + Menaquinol 8 | cytosol | 2.1.1.163 | WP_091812205.1 or WP_091815106.1 | -
AMPMS2: 4-amino-2-methyl-5-phosphomethylpyrimidine synthetase | 5-amino-1-(5-phospho-D-ribosyl)imidazole + H2O + NAD+ → 4-Amino-2-methyl-5-phosphomethylpyrimidine + 2 Formate + 3 H+ + NADH | cytosol | - | WP_091815423.1 | -
PMPK: Phosphomethylpyrimidine kinase | 4-Amino-2-methyl-5-phosphomethylpyrimidine + ATP → 2-Methyl-4-amino-5-hydroxymethylpyrimidine diphosphate + ADP | cytosol | 2.7.4.7 | WP_091812597.1 or WP_091812598.1 | -
2MAHMP: 2-Methyl-4-amino-5-hydroxymethylpyrimidine diphosphatase | 2-Methyl-4-amino-5-hydroxymethylpyrimidine diphosphate + H2O → 4-Amino-2-methyl-5-phosphomethylpyrimidine + H+ + Phosphate | cytosol | - | WP_091811984.1 | -
ASP1DC: Aspartate 1-decarboxylase | L-Aspartate + H+ → Beta-Alanine + CO2 | cytosol | 4.1.1.15 | WP_091810997.1 | -
PANTS: Pantothenate synthase | Beta-Alanine + ATP + (R)-Pantoate → AMP + H+ + (R)-Pantothenate + Diphosphate | cytosol | 6.3.2.1 | WP_091812614.1 | -
PNTK: Pantothenate kinase | ATP + (R)-Pantothenate → D-4'-Phosphopantothenate + ADP + H+ | cytosol | 2.7.1.33 | WP_091817922.1 | -
PPNCL2: Phosphopantothenate-cysteine ligase | D-4'-Phosphopantothenate + CTP + L-Cysteine → N-((R)-4-Phosphopantothenoyl)-L-cysteine + CMP + H+ + Diphosphate | cytosol | 6.3.2.5 | WP_091811016.1 | -
PPCDC: Phosphopantothenoylcysteine decarboxylase | N-((R)-4-Phosphopantothenoyl)-L-cysteine + H+ → CO2 + Pantetheine 4'-phosphate | cytosol | 4.1.1.36 | WP_091811016.1 | -
PTPATi: Pantetheine-phosphate adenylyltransferase | ATP + H+ + Pantetheine 4'-phosphate → Dephospho-CoA + Diphosphate | cytosol | 2.7.7.3 | WP_091811004.1 | -
DPCOAK: Dephospho-CoA kinase | ATP + Dephospho-CoA → ADP + CoA + H+ | cytosol | 2.7.1.24 | WP_091811791.1 | -
ASPO6: L-aspartate oxidase | L-Aspartate + O2 → H+ + Hydrogen peroxide + Iminoaspartate | cytosol | 1.4.3.16 | WP_091814621.1 | -
QULNS: Quinolinate synthase | Dihydroxyacetone phosphate + Iminoaspartate → 2 H2O + Phosphate + Quinolinate | cytosol | 2.5.1.72 | WP_091812036.1 | -
NNDPR: Nicotinate-nucleotide diphosphorylase (carboxylating) | 2 H+ + 5-Phospho-alpha-D-ribose 1-diphosphate + Quinolinate → CO2 + Nicotinate D-ribonucleotide + Diphosphate | cytosol | 2.4.2.19 | WP_091811906.1 | -
BTS2: Biotin synthase (ala-L producing) | L-Cysteine + Dethiobiotin → L-Alanine + Biotin + 2 H+ | cytosol | - | WP_091811727.1 | -
BTS3r: Biotin synthase | Dethiobiotin + 2 Sulfur ⇌ Biotin + Hydrogen sulfide | cytosol | 2.8.1.6 | - | -
BTS4: Biotin synthase | S-Adenosyl-L-methionine + Dethiobiotin + Sulfur → Biotin + 5'-Deoxyadenosine + H+ + L-Methionine | cytosol | 2.8.1.6 | WP_091811727.1 | -
5DOAN: 5'-deoxyadenosine nuclosidase | 5'-Deoxyadenosine + H2O → 5'-deoxyribose + Adenine | cytosol | - | - | -
CHRPL: Chorismate pyruvate lyase | Chorismate → 4-Hydroxybenzoate + Pyruvate | cytosol | 4.1.3.40 | WP_091810988.1 | -
CPMPS: Cyclic pyranopterin monophosphate synthase | GTP + H2O → Cyclic pyranopterin monophosphate + Diphosphate | cytosol | 4.1.99.18 | WP_091811296.1 and WP_091816715.1 | -
DB4PS: 3,4-Dihydroxy-2-butanone-4-phosphate synthase | D-Ribulose 5-phosphate → 3,4-dihydroxy-2-butanone 4-phosphate + Formate + H+ | cytosol | 4.1.99.12 | WP_091815553.1 | -
RBFSa: Riboflavin synthase | 4-(1-D-Ribitylamino)-5-aminouracil + 3,4-dihydroxy-2-butanone 4-phosphate → 6,7-Dimethyl-8-(1-D-ribityl)lumazine + 2 H2O + Phosphate | cytosol | 2.5.1.78 | WP_091813599.1 or WP_091815556.1 | -
RBFSb: Riboflavin synthase | 2 6,7-Dimethyl-8-(1-D-ribityl)lumazine → 4-(1-D-Ribitylamino)-5-aminouracil + Riboflavin | cytosol | 2.5.1.9 | - | -
RBFK: Riboflavin kinase | ATP + Riboflavin → ADP + FMN + H+ | cytosol | 2.7.1.26 | WP_091815604.1 | -
FMNAT: FMN adenylyltransferase | ATP + FMN + H+ → FAD + Diphosphate | cytosol | 2.7.7.2 | WP_091815604.1 | -
FMNRx: FMN reductase | FMN + H+ + NADH → Reduced FMN + NAD+ | cytosol | 1.5.1.42 | WP_091812511.1 or WP_091812827.1 | -
DHFS: Dihydrofolate synthase | ATP + Dihydropteroate + L-Glutamate → ADP + 7,8-Dihydrofolate + H+ + Phosphate | cytosol | 6.3.2.17 | WP_091812135.1 | -
DHFR: Dihydrofolate reductase | 7,8-Dihydrofolate + H+ + NADPH ⇌ NADP+ + 5,6,7,8-Tetrahydrofolate | cytosol | 1.5.1.3 | WP_091816746.1 | -
E4PD: Erythrose 4-phosphate dehydrogenase | D-Erythrose 4-phosphate + H2O + NAD+ ⇌ 4-Phospho-D-erythronate + 2 H+ + NADH | cytosol | 1.2.1.72 | WP_091810952.1 or WP_091811331.1 | -
PERD: Erythronate 4-phosphate (4per) dehydrogenase | 4-Phospho-D-erythronate + NAD+ ⇌ H+ + NADH + 2-Oxo-3-hydroxy-4-phosphobutanoate | cytosol | 1.1.1.290 | WP_091811972.1 | -
OHPBAT: O-Phospho-4-hydroxy-L-threonine:2-oxoglutarate aminotransferase | L-Glutamate + 2-Oxo-3-hydroxy-4-phosphobutanoate ⇌ 2-Oxoglutarate + O-Phospho-4-hydroxy-L-threonine | cytosol | 2.6.1.52 | WP_091813884.1 | -
4HTHRS: 4-Hydroxy-L-threonine synthase | H2O + O-Phospho-4-hydroxy-L-threonine → 4-Hydroxy-L-threonine + Phosphate | cytosol | 4.2.3.1 | WP_091814655.1 | -
FADRx: FAD reductase | FAD + H+ + NADH → FADH2 + NAD+ | cytosol | 1.5.1.45 | WP_091812827.1 | -
GLUCYS: Gamma-glutamylcysteine synthetase | ATP + L-Cysteine + L-Glutamate → ADP + Gamma-L-Glutamyl-L-cysteine + H+ + Phosphate | cytosol | 6.3.2.2 | WP_091812866.1 | -
GTHS: Glutathione synthetase | ATP + Gamma-L-Glutamyl-L-cysteine + Glycine → ADP + Reduced glutathione + H+ + Phosphate | cytosol | 6.3.2.3 | WP_091812562.1 | -
FALGTHLs: Formaldehyde glutathione ligase (spontaneous) | Formaldehyde + Reduced glutathione ⇌ Hydroxymethylglutathione | cytosol | 4.4.1.22 | none (spontaneous) | -
FALDH2: Formaldehyde dehydrogenase | Hydroxymethylglutathione + NAD+ ⇌ S-Formylglutathione + H+ + NADH | cytosol | 1.1.1, 1.1.1.284 | WP_091811939.1 | -
SFGTHi: S-Formylglutathione hydralase | S-Formylglutathione + H2O → Formate + Reduced glutathione + H+ | cytosol | 3.1.2.12 | WP_091811940.1 | -
GTHOr: Glutathione oxidoreductase | Oxidized glutathione + H+ + NADPH ⇌ 2 Reduced glutathione + NADP+ | cytosol | 1.8.1.7 | WP_091815848.1 | -
GTHRDHpp: Glutathione hydralase (periplasmic) | Reduced glutathione + H2O → Cys-Gly + L-Glutamate | periplasm | 3.4.19, 3.4.19.13 | WP_091813874.1 | -
GTPCI: GTP cyclohydrolase I | GTP + H2O → 2-Amino-4-hydroxy-6-(erythro-1,2,3-trihydroxypropyl)dihydropteridine triphosphate + Formate + H+ | cytosol | 3.5.4.16 | WP_091812546.1 or WP_091813201.1 | -
DNTPPA: Dihydroneopterin triphosphate pyrophosphatase | 2-Amino-4-hydroxy-6-(erythro-1,2,3-trihydroxypropyl)dihydropteridine triphosphate + H2O → Dihydroneopterin monophosphate + H+ + Diphosphate | cytosol | 3.6.1.67 | WP_091811959.1 or WP_091812266.1 or WP_091815455.1 or WP_091816712.1 | -
DNMPPA: Dihydroneopterin monophosphate dephosphorylase | Dihydroneopterin monophosphate + H2O → Dihydroneopterin + Phosphate | cytosol | 3.6.1.- | WP_091811959.1 or WP_091812266.1 or WP_091815455.1 | -
GTPCII2: GTP cyclohydrolase II (25drapp) | GTP + 3 H2O → 2,5-Diamino-6-(ribosylamino)-4-(3H)-pyrimidinone 5'-phosphate + Formate + 2 H+ + Diphosphate | cytosol | 3.5.4.25 | WP_091816721.1 | -
DHPPDA2: Diaminohydroxyphosphoribosylaminopryrimidine deaminase (25drapp) | 2,5-Diamino-6-(ribosylamino)-4-(3H)-pyrimidinone 5'-phosphate + H+ + H2O → 5-Amino-6-(5'-phosphoribosylamino)uracil + Ammonium | cytosol | 3.5.4.26 | WP_091815550.1 | -
APRAUR: 5-amino-6-(5-phosphoribosylamino)uracil reductase | 5-Amino-6-(5'-phosphoribosylamino)uracil + H+ + NADPH → 5-Amino-6-(5'-phosphoribitylamino)uracil + NADP+ | cytosol | 1.1.1.193 | WP_091815550.1 | -
PMDPHT: Pyrimidine phosphatase | 5-Amino-6-(5'-phosphoribitylamino)uracil + H2O → 4-(1-D-Ribitylamino)-5-aminouracil + Phosphate | cytosol | 3.1.3.- | - | -
GTPDPK: GTP diphosphokinase | ATP + GTP → AMP + Guanosine 3'-diphosphate 5'-triphosphate + H+ | cytosol | 2.7.6.5 | WP_091814574.1 | -
GTPDPDP: Guanosine-5'-triphosphate,3'-diphosphate diphosphatase | Guanosine 3'-diphosphate 5'-triphosphate + H2O → H+ + Phosphate + Guanosine 3',5'-bis(diphosphate) | cytosol | 3.6.1.40 | WP_091812849.1 | -
PPGPPDP: Guanosine-3',5'-bis(diphosphate) 3'-diphosphatase | H2O + Guanosine 3',5'-bis(diphosphate) → GDP + Diphosphate | cytosol | 3.1.7.2 | WP_091812683.1 | -
HMPK1: Hydroxymethylpyrimidine kinase (ATP) | 4-Amino-5-hydroxymethyl-2-methylpyrimidine + ATP → 4-Amino-2-methyl-5-phosphomethylpyrimidine + ADP + H+ | cytosol | 2.7.1.49 | WP_091810969.1 or WP_091812597.1 or WP_091812598.1 | -
LIPOCT: Lipoyl(octanoyl) transferase | H+ + Octanoyl-ACP (n-C8:0ACP) → Acyl carrier protein + Octanoate (protein bound) | cytosol | - | WP_091816815.1 | -
LIPOS: Lipoate synthase | [4Fe-4S] iron-sulfur cluster + 2 S-Adenosyl-L-methionine + H+ + NAD+ + Octanoate (protein bound) → [2Fe-2S] iron-sulfur cluster + 2 5'-Deoxyadenosine + 2 Fe2+ + Lipoate (protein bound) + 2 L-Methionine + NADH | cytosol | - | WP_091816937.1 | -
BTS5: Biotin synthase | [2Fe-2S] iron-sulfur cluster + S-Adenosyl-L-methionine + Dethiobiotin → [2Fe-1S] desulfurated iron-sulfur cluster + Biotin + 5'-Deoxyadenosine + H+ + L-Methionine | cytosol | - | WP_091811727.1 | -
S2FE2SR: SUF [2Fe-2S] regeneration | [2Fe-1S] desulfurated iron-sulfur cluster + ATP + H2O + SufBCD scaffold complex + SufSE with bound sulfur → ADP + 5 H+ + Phosphate + SufBCD with bound [2Fe-2S] cluster + SufSE sulfur acceptor complex | cytosol | - | WP_091811223.1 and WP_091811225.1 and WP_091811226.1 and WP_091811227.1 and WP_091811228.1 | -
S2FE2SS2: SUF [2Fe-2S] Synthesis II | ATP + FADH2 + 2 Fe2+ + H2O + SufBCD with bound [2Fe-2S] cluster + 2 SufSE with bound sulfur → ADP + FAD + 7 H+ + Phosphate + SufBCD with two bound [2Fe-2S] clusters + 2 SufSE sulfur acceptor complex | cytosol | - | - | -
S4FE4SR: SUF [4Fe-4S] Reduction | FADH2 + 2 H+ + SufBCD with two bound [2Fe-2S] clusters → FAD + SufBCD with bound [4Fe-4S] cluster | cytosol | - | WP_091811226.1 and WP_091811227.1 and WP_091811228.1 | -
S4FE4ST: SUF [4Fe-4S] Transfer | 4 H+ + SufBCD with bound [4Fe-4S] cluster → [4Fe-4S] iron-sulfur cluster + SufBCD scaffold complex | cytosol | - | WP_091811224.1 and WP_091811226.1 and WP_091811227.1 and WP_091811228.1 | -
FESD1s: Iron-sulfur cluster damage (peroxide, spontaneous) | 2 [4Fe-4S] iron-sulfur cluster + 2 H+ + Hydrogen peroxide → 2 [3Fe-4S] damaged iron-sulfur cluster + 2 Fe3+ + 2 H2O | cytosol | - | none (spontaneous) | -
FESR: Iron-sulfur cluster repair | [3Fe-4S] damaged iron-sulfur cluster + Fe2+ → [4Fe-4S] iron-sulfur cluster | cytosol | - | WP_091811297.1 | -
FE3Ri: Fe(III) reduction | FADH2 + 2 Fe3+ → FAD + 2 Fe2+ + 2 H+ | cytosol | - | WP_091812827.1 | -
FCLT: Ferrochelatase | Fe2+ + Protoporphyrin → 2 H+ + Protoheme | cytosol | 4.99.1.1 | WP_091812175.1 | -
SHCHF: Sirohydrochlorin ferrochelatase | Fe2+ + Sirohydrochlorin → 3 H+ + Siroheme | cytosol | 4.99.1.4 | WP_091812144.1 | -
SCYSDS: SUF Cysteine desulfuration | L-Cysteine + SufSE sulfur acceptor complex → L-Alanine + SufSE with bound sulfur | cytosol | - | WP_091811223.1 and WP_091811225.1 | -
S2FE2ST: SUF [2Fe-2S] Transfer | 4 H+ + SufBCD with bound [2Fe-2S] cluster → [2Fe-2S] iron-sulfur cluster + SufBCD scaffold complex | cytosol | - | WP_091811224.1 and WP_091811226.1 and WP_091811227.1 and WP_091811228.1 | -
MOHMT: 3-methyl-2-oxobutanoate hydroxymethyltransferase | 3-Methyl-2-oxobutanoate + H2O + 5,10-Methylenetetrahydrofolate → 2-Dehydropantoate + 5,6,7,8-Tetrahydrofolate | cytosol | 2.1.2.11 | WP_091812613.1 | -
DPR: 2-dehydropantoate 2-reductase | 2-Dehydropantoate + H+ + NADPH → NADP+ + (R)-Pantoate | cytosol | 1.1.1.169 | WP_091811911.1 or WP_091812899.1 | -
NADDP: NAD diphosphatase | H2O + NAD+ → AMP + 2 H+ + NMN | cytosol | 3.6.1.9 | WP_091814537.1 or WP_091815964.1 | -
NMNAT: Nicotinamide-nucleotide adenylyltransferase | ATP + H+ + NMN → NAD+ + Diphosphate | cytosol | 2.7.7.18 | WP_091816790.1 | -
NADK: NAD kinase | ATP + NAD+ → ADP + H+ + NADP+ | cytosol | 2.7.1.23 | WP_091814214.1 | -
NADN: NAD nucleosidase | H2O + NAD+ → ADPribose + H+ + Nicotinamide | cytosol | 3.5.1.- | - | -
NNAM: Nicotinamidase | H2O + Nicotinamide → Nicotinate + Ammonium | cytosol | 3.5.1.19 | WP_091811025.1 | -
NADS1: NAD synthase (nh3) | ATP + Deamino-NAD+ + Ammonium → AMP + H+ + NAD+ + Diphosphate | cytosol | 6.3.1.5 | WP_091815668.1 | -
NPHS: Naphthoate synthase | O-Succinylbenzoyl-CoA → CoA + 1,4-Dihydroxy-2-naphthoate | cytosol | 4.1.3.36 | WP_091811925.1 | -
RNMK: Ribosylnicotinamide kinase | ATP + N Ribosylnicotinamide C11H15N2O5 → ADP + H+ + NMN | cytosol | 2.7.1.22 | WP_091811666.1 | -
TYRL: Tyrosine lyase | S-Adenosyl-L-methionine + NADPH + L-Tyrosine → P-Cresol + 5'-Deoxyadenosine + Dehydroglycine + H+ + L-Methionine + NADP+ | cytosol | 4.1.99.19 | WP_091811064.1 | -
CPPPGO: Coproporphyrinogen oxidase (O2 required) | Coproporphyrinogen III + 2 H+ + O2 → 2 CO2 + 2 H2O + Protoporphyrinogen IX | cytosol | 1.3.3.3 | WP_091812362.1 | -
PPPGO: Protoporphyrinogen oxidase (aerobic) | 1.5 O2 + Protoporphyrinogen IX → 3 H2O + Protoporphyrin | cytosol | 1.3.3.4 | WP_091812596.1 or WP_091814912.1 | -
CPPPGO2: Oxygen Independent coproporphyrinogen-III oxidase | 2 S-Adenosyl-L-methionine + Coproporphyrinogen III → 2 CO2 + 2 5'-Deoxyadenosine + 2 L-Methionine + Protoporphyrinogen IX | cytosol | 1.3.99.22 | WP_091811279.1 or WP_091813208.1 | -
G1SAT: Glutamate-1-semialdehyde aminotransferase | L-Glutamate 1-semialdehyde ⇌ 5-Amino-4-oxopentanoate | cytosol | 5.4.3.8 | WP_091812599.1 | -
PPBNGS: Porphobilinogen synthase | 2 5-Amino-4-oxopentanoate → H+ + 2 H2O + Porphobilinogen | cytosol | 4.2.1.24 | WP_091811001.1 | -
HMBS: Hydroxymethylbilane synthase | H2O + 4 Porphobilinogen → Hydroxymethylbilane + 4 Ammonium | cytosol | 4.3.1.8 | WP_091812818.1 | -
UPP3S: Uroporphyrinogen-III synthase | Hydroxymethylbilane → H2O + Uroporphyrinogen III | cytosol | 4.2.1.75 | WP_091812820.1 | -
UPP3MT: Uroporphyrinogen methyltransferase | 2 S-Adenosyl-L-methionine + Uroporphyrinogen III → 2 S-Adenosyl-L-homocysteine + Dihydrosirohydrochlorin + H+ | cytosol | 2.1.1.107 | WP_091812144.1 or WP_091812822.1 | -
SHCHD2: Sirohydrochlorin dehydrogenase (NAD) | Dihydrosirohydrochlorin + NAD+ → H+ + NADH + Sirohydrochlorin | cytosol | 1.3.1.76 | WP_091812144.1 | -
UPPDC1: Uroporphyrinogen decarboxylase (uroporphyrinogen III) | 4 H+ + Uroporphyrinogen III → 4 CO2 + Coproporphyrinogen III | cytosol | 4.1.1.37 | WP_091815532.1 | -
GLUTRR: Glutamyl-tRNA reductase | L-Glutamyl-tRNA(Glu) + H+ + NADPH → L-Glutamate 1-semialdehyde + NADP+ + TRNA (Glu) | cytosol | 1.2.1.70 | WP_091814822.1 | -
GLUTRS: Glutamyl-tRNA synthetase | ATP + L-Glutamate + TRNA (Glu) → AMP + L-Glutamyl-tRNA(Glu) + Diphosphate | cytosol | 6.1.1.24 | WP_091812608.1 or WP_091813692.1 | -

Genes: WP_091811984.1, WP_091814655.1, WP_091813767.1, WP_091813771.1, WP_091815544.1, WP_091812205.1, WP_091815106.1, WP_091813716.1, WP_091815423.1, WP_091815550.1, WP_091810997.1, WP_091814621.1, WP_091812836.1, WP_091812844.1, WP_091811727.1, WP_091814829.1, WP_091810988.1, WP_091811296.1, WP_091816715.1, WP_091812362.1, WP_091811279.1, WP_091813208.1, WP_091815553.1, WP_091816746.1, WP_091812135.1, WP_091816727.1, WP_091813898.1, WP_091811959.1, WP_091812266.1, WP_091815455.1, WP_091816712.1, WP_091811791.1, WP_091811911.1, WP_091812899.1, WP_091813350.1, WP_091816724.1, WP_091810952.1, WP_091811331.1, WP_091812827.1, WP_091811939.1, WP_091812175.1, WP_091811297.1, WP_091815604.1, WP_091812511.1, WP_091812599.1, WP_091812866.1, WP_091814822.1, WP_091812608.1, WP_091813692.1, WP_091815848.1, WP_091813874.1, WP_091812562.1, WP_091812546.1, WP_091813201.1, WP_091816721.1, WP_091812849.1, WP_091814574.1, WP_091810987.1, WP_091812343.1, WP_091812818.1, WP_091810969.1, WP_091812597.1, WP_091812598.1, WP_091816128.1, WP_091815618.1, WP_091816815.1, WP_091816937.1, WP_091812496.1, WP_091811881.1, WP_091811880.1, WP_091812839.1, WP_091812613.1, WP_091812833.1, WP_091812842.1, WP_091814816.1, WP_091814537.1, WP_091815964.1, WP_091814214.1, WP_091815668.1, WP_091816790.1, WP_091811025.1, WP_091811906.1, WP_091811925.1, WP_091815578.1, WP_091813884.1, WP_091812829.1, WP_091815100.1, WP_091812614.1, WP_091811839.1, WP_091816525.1, WP_091811060.1, WP_091814587.1, WP_091811972.1, WP_091817922.1, WP_091811001.1, WP_091811016.1, WP_091812683.1, WP_091812596.1, WP_091814912.1, WP_091811004.1, WP_091812036.1, WP_091813599.1, WP_091815556.1, WP_091811666.1, WP_091811223.1, WP_091811225.1, WP_091811226.1, WP_091811227.1, WP_091811228.1, WP_091811224.1, WP_091811940.1, WP_091812144.1, WP_091815561.1, WP_091810945.1, WP_091811064.1, WP_091814088.1, WP_091812822.1, WP_091812820.1, WP_091815532.1